GDP-alpha-D-mannose biosynthesis in Kockovaella imperatae

Class: Nucleotide-sugar biosynthesis. Proteins placed by automatic annotation (unreviewed entries).

Sub-pathway: alpha-D-mannose 1-phosphate from D-fructose 6-phosphate
Step 1 of 2: mannose-6-phosphate isomerase (EC 5.3.1.8). Genes: BD324DRAFT_625847 (A0A1Y1UH55), BD324DRAFT_612452 (A0A1Y1UTY4)
  D-mannose 6-phosphate = D-fructose 6-phosphate [RHEA:12356]
Step 2 of 2: phosphomannomutase (EC 5.4.2.8). Genes: BD324DRAFT_632316 (A0A1Y1UCQ4)
  alpha-D-mannose 1-phosphate = D-mannose 6-phosphate [RHEA:11140]

Sub-pathway: GDP-alpha-D-mannose from alpha-D-mannose 1-phosphate (GTP route)
Step 1 of 1: mannose-1-phosphate guanylyltransferase (EC 2.7.7.13). Genes: BD324DRAFT_612681 (A0A1Y1USI7)
  alpha-D-mannose 1-phosphate + GTP + H(+) = GDP-alpha-D-mannose + diphosphate [RHEA:15229]
